MapMan bin: Coenzyme metabolism > prenylquinone biosynthesis > ubiquinone biosynthesis > 4-hydroxybenzoate:polyprenyl diphosphate transferase (COQ2)
Species: Chenopodium quinoa
Database: MapMan bin assignment (PLAZA 5.0)
Identifier: 7.8.3.1
Parent bin: Coenzyme metabolism > prenylquinone biosynthesis > ubiquinone biosynthesis

Genes assigned to this bin (2):
- AUR62034614
- LOC110709963 (4-hydroxybenzoate polyprenyltransferase, mitochondrial-like)
